Phenylalanine, tyrosine and tryptophan biosynthesis - Trueperella pecoris
KEGG pathway tpec00400
Organism: Trueperella pecoris (Prokaryotes > Bacteria > Actinomycetota > Trueperella)
Genes are placed on KEGG's reference pathway by orthology. The organism may not use every step.
Class: Metabolism > Amino acid metabolism

Shikimate pathway, phosphoenolpyruvate + erythrose-4P => chorismate (module M00022, partly present)
1) Phosphoenolpyruvate + D-Erythrose 4-phosphate => 2-Dehydro-3-deoxy-D-arabino-heptonate 7-phosphate. Phosphoenolpyruvate + D-Erythrose 4-phosphate + H2O <=> 2-Dehydro-3-deoxy-D-arabino-heptonate 7-phosphate + Orthophosphate (R01826, EC 2.5.1.54). Catalysed by 3-deoxy-7-phosphoheptulonate synthase: HLG82_05365.
2) 2-Dehydro-3-deoxy-D-arabino-heptonate 7-phosphate => 3-Dehydroquinate. 2-Dehydro-3-deoxy-D-arabino-heptonate 7-phosphate <=> 3-Dehydroquinate + Orthophosphate (R03083, EC 4.2.3.4). Catalysed by shikimate kinase / 3-dehydroquinate synthase: aroB (HLG82_04970).
3) 3-Dehydroquinate <=> 3-Dehydroshikimate. 3-Dehydroquinate <=> 3-Dehydroshikimate + H2O (R03084, EC 4.2.1.10). Catalysed by 3-dehydroquinate dehydratase I: HLG82_09055.
4) 3-Dehydroshikimate <=> Shikimate. Reaction R02413. No gene is listed for this step.
5) Shikimate => Shikimate 3-phosphate. ATP + Shikimate <=> ADP + Shikimate 3-phosphate (R02412, EC 2.7.1.71). Catalysed by shikimate kinase: HLG82_04965; shikimate kinase / 3-dehydroquinate synthase: aroB.
6) Shikimate 3-phosphate <=> 5-O-(1-Carboxyvinyl)-3-phosphoshikimate. Phosphoenolpyruvate + Shikimate 3-phosphate <=> Orthophosphate + 5-O-(1-Carboxyvinyl)-3-phosphoshikimate (R03460, EC 2.5.1.19). Catalysed by 3-phosphoshikimate 1-carboxyvinyltransferase: aroA (HLG82_07380).
7) 5-O-(1-Carboxyvinyl)-3-phosphoshikimate => Chorismate. 5-O-(1-Carboxyvinyl)-3-phosphoshikimate <=> Chorismate + Orthophosphate (R01714, EC 4.2.3.5). Catalysed by chorismate synthase: aroC (HLG82_04975).

Tryptophan biosynthesis, chorismate => tryptophan (module M00023, partly present)
1) Chorismate => Anthranilate. Reaction R00985 or R00986. No gene is listed for this step.
2) Anthranilate <=> N-(5-Phospho-D-ribosyl)anthranilate. Reaction R01073. No gene is listed for this step.
3) N-(5-Phospho-D-ribosyl)anthranilate <=> 1-(2-Carboxyphenylamino)-1-deoxy-D-ribulose 5-phosphate (R03509, EC 5.3.1.24). Catalysed by phosphoribosyl isomerase A: priA (HLG82_04135).
4) 1-(2-Carboxyphenylamino)-1-deoxy-D-ribulose 5-phosphate <=> Indoleglycerol phosphate. 1-(2-Carboxyphenylamino)-1-deoxy-D-ribulose 5-phosphate <=> Indoleglycerol phosphate + CO2 + H2O (R03508, EC 4.1.1.48). Catalysed by indole-3-glycerol phosphate synthase: trpC (HLG82_04605).
5) Indoleglycerol phosphate <=> L-Tryptophan. L-Serine + Indoleglycerol phosphate <=> L-Tryptophan + D-Glyceraldehyde 3-phosphate + H2O (R02722, EC 4.2.1.20). Catalysed by tryptophan synthase alpha chain: trpA (HLG82_04615); tryptophan synthase beta chain: trpB (HLG82_03705), trpB (HLG82_04610).

Phenylalanine biosynthesis, chorismate => phenylpyruvate => phenylalanine (module M00024, partly present)
1) Chorismate <=> Prephenate (R01715, EC 5.4.99.5). Catalysed by chorismate mutase: HLG82_06450.
2) Prephenate => Phenylpyruvate. Prephenate <=> Phenylpyruvate + H2O + CO2 (R01373, EC 4.2.1.51). Catalysed by prephenate dehydratase: pheA (HLG82_10260).
3) Phenylpyruvate <=> L-Phenylalanine. L-Phenylalanine + 2-Oxoglutarate <=> Phenylpyruvate + L-Glutamate (R00694, EC 2.6.1.1, 2.6.1.9). Catalysed by aspartate aminotransferase: HLG82_02070; histidinol-phosphate aminotransferase: HLG82_04115, HLG82_09100.

Further reactions
3-(4-Hydroxyphenyl)pyruvate <=> L-Tyrosine. L-Tyrosine + 2-Oxoglutarate <=> 3-(4-Hydroxyphenyl)pyruvate + L-Glutamate (R00734, EC 2.6.1.1, 2.6.1.9). Catalysed by aspartate aminotransferase: HLG82_02070; histidinol-phosphate aminotransferase: HLG82_04115, HLG82_09100.
L-Arogenate => L-Phenylalanine. L-Arogenate <=> L-Phenylalanine + H2O + CO2 (R00691, EC 4.2.1.51). Catalysed by prephenate dehydratase: pheA.
Indoleglycerol phosphate <=> Indole. Indoleglycerol phosphate <=> Indole + D-Glyceraldehyde 3-phosphate (R02340, EC 4.2.1.20). Catalysed by tryptophan synthase alpha chain: trpA; tryptophan synthase beta chain: trpB.
Indole => L-Tryptophan. L-Serine + Indole <=> L-Tryptophan + H2O (R00674, EC 4.2.1.20). Catalysed by tryptophan synthase alpha chain: trpA; tryptophan synthase beta chain: trpB.

Compounds on the reference map, across all species
Phosphoenolpyruvate; L-Tryptophan; L-Phenylalanine; L-Tyrosine; Anthranilate; 5-Phospho-alpha-D-ribose 1-diphosphate; Phenylpyruvate; 3,4-Dihydroxybenzoate; Chorismate; Prephenate; D-Erythrose 4-phosphate; Quinate; D-Fructose 1,6-bisphosphate; L-Aspartate 4-semialdehyde; Indole; Shikimate; 3-Hydroxybenzoate; L-Arogenate; 3-Dehydroquinate; D-Fructose 1-phosphate; 3-(4-Hydroxyphenyl)pyruvate; 5-O-(1-Carboxyvinyl)-3-phosphoshikimate; 1-(2-Carboxyphenylamino)-1-deoxy-D-ribulose 5-phosphate; 3-Dehydroshikimate; Shikimate 3-phosphate; Indoleglycerol phosphate; N-(5-Phospho-D-ribosyl)anthranilate; 2-Dehydro-3-deoxy-D-arabino-heptonate 7-phosphate; 6-Deoxy-5-ketofructose 1-phosphate; 2-Amino-3,7-dideoxy-D-threo-hept-6-ulosonic acid; L-Homophenylalanine; 2-Oxo-4-phenylbutyric acid; 2-Benzylmalic acid; 3-Benzylmalic acid; (4R,5R)-4,5-Dihydroxycyclohexa-1(6),2-diene-1-carboxylate

Related pathways
Glycolysis / Gluconeogenesis; Pentose phosphate pathway; Ubiquinone and other terpenoid-quinone biosynthesis; Tyrosine metabolism; Phenylalanine metabolism; Carbon fixation by Calvin cycle; Folate biosynthesis
